Organism: Boechera stricta
Source: PlantRegMap
Method: promoter scan with the factor's binding motif, no further support

Genes with the motif in their promoter (288):
Bostr.20129s0153 Bostr.0556s0256 Bostr.7867s0132 Bostr.7867s0468 Bostr.30057s0087 Bostr.30275s0350 Bostr.15774s0260 Bostr.19424s0021 Bostr.18473s0093 Bostr.20129s0349 Bostr.5022s0096 Bostr.19424s0630 Bostr.24399s0041 Bostr.0556s0138 Bostr.19424s0499 Bostr.15774s0080 Bostr.25542s0124 Bostr.10273s0454 Bostr.10199s0087 Bostr.4824s0042 Bostr.8819s0028 Bostr.20968s0003 Bostr.7867s1263 Bostr.24399s0045 Bostr.13671s0390
Bostr.18473s0178 Bostr.7365s0041 Bostr.13129s0225 Bostr.13671s0077 Bostr.8819s0138 Bostr.27991s0122 Bostr.26959s0091 Bostr.26959s0092 Bostr.13129s0039 Bostr.20129s0018 Bostr.3288s0061 Bostr.27991s0056 Bostr.7128s0364 Bostr.25219s0304 Bostr.24340s0017 Bostr.19424s1157 Bostr.5325s0045 Bostr.26527s0037 Bostr.19424s0029 Bostr.0124s0148 Bostr.2570s0300 Bostr.26833s0468 Bostr.26527s0209 Bostr.1774s0033 Bostr.26833s0744
Bostr.11793s0115 Bostr.7128s0586 Bostr.20129s0334 Bostr.3148s0154 Bostr.26326s0146 Bostr.18351s0270 Bostr.0556s0602 Bostr.29827s0103 Bostr.19424s1004 Bostr.13129s0226 Bostr.23794s0139 Bostr.25542s0233 Bostr.27991s0155 Bostr.19424s0002 Bostr.0556s0108 Bostr.13158s0220 Bostr.0697s0088 Bostr.0556s0748 Bostr.3288s0062 Bostr.3148s0254 Bostr.13083s0042 Bostr.0556s0120 Bostr.23794s0744 Bostr.0568s0346 Bostr.26527s0077
Bostr.6864s0164 Bostr.26959s0008 Bostr.12659s0118 Bostr.3751s0046 Bostr.19424s0579 Bostr.12302s0119 Bostr.3053s0008 Bostr.2902s0254 Bostr.7867s1525 Bostr.7903s0043 Bostr.14419s0039 Bostr.6864s0012 Bostr.26959s0420 Bostr.5325s0097 Bostr.30275s0349 Bostr.3279s0023 Bostr.7903s0089 Bostr.4704s0001 Bostr.23794s0804 Bostr.13208s0055 Bostr.19046s0107 Bostr.22157s0021 Bostr.7305s0063 Bostr.7128s0042 Bostr.2570s0148
Bostr.13129s0015 Bostr.7305s0051 Bostr.2983s0093 Bostr.28243s0043 Bostr.6758s0074 Bostr.26833s0544 Bostr.26527s0249 Bostr.22157s0172 Bostr.13208s0023 Bostr.0556s0127 Bostr.20129s0301 Bostr.19424s0258 Bostr.3359s0132 Bostr.28243s0062 Bostr.6864s0051 Bostr.26833s0469 Bostr.19424s0886 Bostr.2983s0215 Bostr.9017s0002 Bostr.7200s0022 Bostr.27895s0111 Bostr.15412s0001 Bostr.25463s0169 Bostr.6773s0004 Bostr.17016s0001
Bostr.2983s0180 Bostr.6864s0011 Bostr.7867s0318 Bostr.20129s0275 Bostr.0556s0408 Bostr.3751s0005 Bostr.29827s0271 Bostr.19424s0653 Bostr.2021s0047 Bostr.27991s0007 Bostr.8705s0016 Bostr.7867s1374 Bostr.10089s0012 Bostr.20903s0119 Bostr.0568s0571 Bostr.29044s0093 Bostr.19424s0059 Bostr.13671s0294 Bostr.3359s0170 Bostr.27991s0012 Bostr.7867s0996 Bostr.26326s0176 Bostr.20129s0428 Bostr.25463s0374 Bostr.0556s0110
Bostr.10273s0046 Bostr.18351s0334 Bostr.0556s0605 Bostr.20129s0459 Bostr.12722s0021 Bostr.1774s0029 Bostr.16335s0037 Bostr.18351s0286 Bostr.30275s0397 Bostr.0597s0096 Bostr.26527s0451 Bostr.18351s0121 Bostr.13129s0099 Bostr.25219s0553 Bostr.13175s0004 Bostr.7867s0836 Bostr.13129s0195 Bostr.19424s0851 Bostr.20505s0018 Bostr.0556s0146 Bostr.28625s0258 Bostr.13129s0315 Bostr.29223s0203 Bostr.18473s0154 Bostr.7867s0997
Bostr.29514s0063 Bostr.28625s0073 Bostr.26326s0075 Bostr.7867s1252 Bostr.18351s0041 Bostr.26959s0023 Bostr.25219s0300 Bostr.2983s0094 Bostr.10273s0255 Bostr.19427s0011 Bostr.4485s0002 Bostr.3148s0190 Bostr.15654s0003 Bostr.26527s0058 Bostr.10273s0001 Bostr.13129s0479 Bostr.13404s0062 Bostr.6251s0149 Bostr.7867s1090 Bostr.3279s0035 Bostr.25219s0202 Bostr.23794s0128 Bostr.19424s1045 Bostr.20129s0161 Bostr.19424s0005
Bostr.1774s0005 Bostr.7867s0704 Bostr.26833s0218 Bostr.26833s0011 Bostr.7365s0058 Bostr.7867s0576 Bostr.2128s0077 Bostr.5325s0017 Bostr.23794s0487 Bostr.12302s0043 Bostr.26833s0299 Bostr.7867s1598 Bostr.0697s0048 Bostr.2128s0069 Bostr.13129s0509 Bostr.0556s0571 Bostr.0556s0061 Bostr.15697s0116 Bostr.10058s0025 Bostr.0556s0630 Bostr.20311s0001 Bostr.7867s1342 Bostr.29686s0001 Bostr.23794s0330 Bostr.3359s0107
Bostr.10199s0159 Bostr.6864s0284 Bostr.13671s0166 Bostr.12659s0389 Bostr.10273s0428 Bostr.7128s0540 Bostr.0568s0304 Bostr.2128s0037 Bostr.7200s0050 Bostr.7867s1602 Bostr.23794s0618 Bostr.2570s0004 Bostr.0568s0511 Bostr.25542s0138 Bostr.3359s0070 Bostr.3288s0021 Bostr.3288s0059 Bostr.7867s0361 Bostr.13158s0217 Bostr.5325s0013 Bostr.13129s0041 Bostr.22252s0036 Bostr.19424s0418 Bostr.26959s0334 Bostr.30057s0014
Bostr.25993s0499 Bostr.0556s0585 Bostr.26959s0227 Bostr.30275s0007 Bostr.3640s0142 Bostr.18473s0327 Bostr.7305s0085 Bostr.13129s0042 Bostr.13158s0308 Bostr.25542s0062 Bostr.19424s0075 Bostr.26833s0952 Bostr.15089s0002 Bostr.11793s0095 Bostr.17584s0016 Bostr.7867s1343 Bostr.7200s0007 Bostr.25993s0512 Bostr.2570s0218 Bostr.1964s0001 Bostr.28625s0259 Bostr.18473s0209 Bostr.20129s0121 Bostr.13671s0389 Bostr.25542s0096
Bostr.7867s0734 Bostr.2392s0017 Bostr.7200s0187 Bostr.25463s0237 Bostr.0556s0643 Bostr.12659s0110 Bostr.16335s0036 Bostr.10040s0345 Bostr.8819s0141 Bostr.6758s0083 Bostr.26833s0470 Bostr.26527s0161 Bostr.26959s0229

Regulon: Bostr.1774s0027 targets
